L-alanine degradation via transaminase pathway in Fusarium venenatum

Class: Amino-acid degradation. Proteins placed by automatic annotation (unreviewed entries).

Other members. Genes: A0A2L2SVN1
